Path2Models BMID000000140358: Insect hormone biosynthesis
Organism: Xanthomonas campestris pv. vesicatoria (strain 85-10)
1 reaction.
The model assigns no subsystems; reactions are grouped by the KEGG pathway of their KEGG reaction, so a group may be only a fragment of its pathway. Arrows are two-way because the pipeline did not curate directions.

1. 2-trans,6-trans-farnesol:NADP+ 1-oxidoreductase, EC 1.1.1.216
   H(+) + (2E,6E)-farnesal + NADPH ⇌ (2E,6E)-farnesol + NADP(+)  (intracellular)